Glycerophospholipid metabolism in Actinomadura logoneensis

Class: Membrane lipid metabolism. Proteins placed by automatic annotation (unreviewed entries).

Member: glycerol-3-phosphate dehydrogenase [NAD(P)(+)] (EC 1.1.1.94); glycerol-3-phosphate dehydrogenase (NAD(+)) (EC 1.1.1.8). Genes: gpsA (DZF91_17810, A0A372JJX1)
  sn-glycerol 3-phosphate + NAD(+) = dihydroxyacetone phosphate + NADH + H(+) [RHEA:11092]
  sn-glycerol 3-phosphate + NADP(+) = dihydroxyacetone phosphate + NADPH + H(+) [RHEA:11096]
